A KEGG organism pathway
Organism: Dermatophagoides farinae (American house dust mite) (Eukaryotes > Animals > other Arthropods > Chelicerates)
Projected from a reference pathway through KEGG orthologs, so not all of it need apply to this organism.
Only part of this genome's gene assignments is listed here.

Reaction sequence 1
1) Dolichyl phosphate => N-Acetyl-D-glucosaminyldiphosphodolichol. UDP-N-acetyl-alpha-D-glucosamine + Dolichyl phosphate <=> UMP + N-Acetyl-D-glucosaminyldiphosphodolichol (R05969, EC 2.7.8.15). Catalysed by UDP-N-acetylglucosamine--dolichyl-phosphate N-acetylglucosaminephosphotransferase: Alg7 (124492695).
2) N-Acetyl-D-glucosaminyldiphosphodolichol => N,N'-Chitobiosyldiphosphodolichol. UDP-N-acetyl-D-glucosamine + N-Acetyl-D-glucosaminyldiphosphodolichol <=> UDP + N,N'-Chitobiosyldiphosphodolichol (R05970, EC 2.4.1.141). Catalysed by beta-1,4-N-acetylglucosaminyltransferase: Alg13 (124490492); beta-1,4-N-acetylglucosaminyltransferase: Alg14 (124499018).
3) N,N'-Chitobiosyldiphosphodolichol => (GlcNAc)2 (Man)1 (PP-Dol)1. GDP-D-mannose + N,N'-Chitobiosyldiphosphodolichol <=> GDP + G00003 (R05972, EC 2.4.1.142). Catalysed by beta-1,4-mannosyltransferase: Alg1 (124497450).
4) (GlcNAc)2 (Man)1 (PP-Dol)1 => (GlcNAc)2 (Man)2 (PP-Dol)1. GDP-D-mannose + G00003 <=> GDP + G00004 (R05973, EC 2.4.1.132). Catalysed by alpha-1,3/alpha-1,6-mannosyltransferase: Alg2 (124492463).
5) (GlcNAc)2 (Man)2 (PP-Dol)1 => (GlcNAc)2 (Man)3 (PP-Dol)1. GDP-D-mannose + G00004 <=> GDP + G00005 (R06238, EC 2.4.1.257). Catalysed by alpha-1,3/alpha-1,6-mannosyltransferase: Alg2.
6) (GlcNAc)2 (Man)3 (PP-Dol)1 => (GlcNAc)2 (Man)4 (PP-Dol)1. G00005 + GDP-D-mannose <=> G10526 + GDP (R06127, EC 2.4.1.131). Catalysed by alpha-1,2-mannosyltransferase: Alg11 (124496873).
7) (GlcNAc)2 (Man)4 (PP-Dol)1 => (GlcNAc)2 (Man)5 (PP-Dol)1. G10526 + GDP-D-mannose <=> G00006 + GDP (R06128, EC 2.4.1.131). Catalysed by alpha-1,2-mannosyltransferase: Alg11.
8) (GlcNAc)2 (Man)5 (PP-Dol)1 => (GlcNAc)2 (Man)6 (PP-Dol)1. Dolichyl phosphate D-mannose + G00006 <=> Dolichyl phosphate + G10595 (R06258, EC 2.4.1.258). Catalysed by alpha-1,3-mannosyltransferase: Alg3 (124497628).
9) (GlcNAc)2 (Man)6 (PP-Dol)1 => (GlcNAc)2 (Man)7 (PP-Dol)1. Dolichyl phosphate D-mannose + G10595 <=> Dolichyl phosphate + G10596 (R06259, EC 2.4.1.259). Catalysed by alpha-1,2-mannosyltransferase: 124493006.
10) (GlcNAc)2 (Man)7 (PP-Dol)1 => (GlcNAc)2 (Man)8 (PP-Dol)1. Dolichyl phosphate D-mannose + G10596 <=> Dolichyl phosphate + G10597 (R06260, EC 2.4.1.260). Catalysed by alpha-1,6-mannosyltransferase: Alg12 (124490814).
11) (GlcNAc)2 (Man)8 (PP-Dol)1 => (GlcNAc)2 (Man)9 (PP-Dol)1. Dolichyl phosphate D-mannose + G10597 <=> Dolichyl phosphate + G00007 (R06261, EC 2.4.1.261). Catalysed by alpha-1,2-mannosyltransferase: 124493006.
12) From the substrate of step 1: Dolichyl phosphate => Dolichyl beta-D-glucosyl phosphate. UDP-glucose + Dolichyl phosphate <=> UDP + Dolichyl beta-D-glucosyl phosphate (R01005, EC 2.4.1.117). Catalysed by dolichyl-phosphate beta-glucosyltransferase: wol (124492362).
13) Dolichyl beta-D-glucosyl phosphate + (GlcNAc)2 (Man)9 (PP-Dol)1 => (Glc)1 (GlcNAc)2 (Man)9 (PP-Dol)1. Dolichyl D-glucosyl phosphate + G00007 <=> Dolichyl phosphate + G10598 (R06262, EC 2.4.1.267). Catalysed by alpha-1,3-glucosyltransferase: gny (124497795).
14) (Glc)1 (GlcNAc)2 (Man)9 (PP-Dol)1 => (Glc)2 (GlcNAc)2 (Man)9 (PP-Dol)1. Dolichyl D-glucosyl phosphate + G10598 <=> Dolichyl phosphate + G10599 (R06263, EC 2.4.1.265). Catalysed by alpha-1,3-glucosyltransferase: xit (124494989).
15) (Glc)2 (GlcNAc)2 (Man)9 (PP-Dol)1 => (Glc)3 (GlcNAc)2 (Man)9 (PP-Dol)1. Dolichyl D-glucosyl phosphate + G10599 <=> Dolichyl phosphate + G00008 (R06264, EC 2.4.1.256). Catalysed by alpha-1,2-glucosyltransferase: Alg10 (124499645).

Reaction sequence 2
1) (Glc)3 (GlcNAc)2 (Man)9 (Asn)1 => (Glc)2 (GlcNAc)2 (Man)9 (Asn)1. H2O + G00009 <=> beta-D-Glucose + G00171 (R05979, EC 3.2.1.106). Catalysed by mannosyl-oligosaccharide glucosidase: GCS1 (124495038).
2) (Glc)2 (GlcNAc)2 (Man)9 (Asn)1 => (Glc)1 (GlcNAc)2 (Man)9 (Asn)1. H2O + G00171 <=> D-Glucose + G00010 (R05980, EC 3.2.1.207). Catalysed by mannosyl-oligosaccharide alpha-1,3-glucosidase: GCS2alpha (124496220).
3) (Glc)1 (GlcNAc)2 (Man)9 (Asn)1 => (GlcNAc)2 (Man)9 (Asn)1. H2O + G00010 <=> D-Glucose + G00011 (R05981, EC 3.2.1.207). Catalysed by mannosyl-oligosaccharide alpha-1,3-glucosidase: GCS2alpha.
4) (GlcNAc)2 (Man)9 (Asn)1 => (GlcNAc)2 (Man)8 (Asn)1. H2O + G00011 <=> D-Mannose + G10694 (R06722, EC 3.2.1.209). Catalysed by endoplasmic reticulum Man9GlcNAc2 1,2-alpha-mannosidase: 124493645.
5) (GlcNAc)2 (Man)8 (Asn)1 => (GlcNAc)2 (Man)5 (Asn)1. G10694 + 3 H2O <=> G00012 + 3 D-Mannose (R12479, EC 3.2.1.113). Catalysed by mannosyl-oligosaccharide alpha-1,2-mannosidase: alpha-Man-Ia (124490698), 124491004.

Reaction sequence 3 (genes listed for only part of it)
1) (GlcNAc)3 (Man)5 (Asn)1 => (GlcNAc)3 (Man)3 (Asn)1. G00013 + 2 H2O <=> G00014 + 2 alpha-D-Mannose (R05984, EC 3.2.1.114). Catalysed by alpha-mannosidase II: 124494692.
2) (GlcNAc)3 (Man)3 (Asn)1 => (GlcNAc)4 (Man)3 (Asn)1. UDP-N-acetyl-D-glucosamine + G00014 <=> UDP + G00015 (R05985, EC 2.4.1.143). Catalysed by alpha-1,6-mannosyl-glycoprotein beta-1,2-N-acetylglucosaminyltransferase: Mgat2 (124498294).
3) (GlcNAc)4 (Man)3 (Asn)1 => (GlcNAc)5 (Man)3 (Asn)1. UDP-N-acetyl-D-glucosamine + G00015 <=> UDP + G00019 (R05986, EC 2.4.1.144). Catalysed by beta-1,4-mannosyl-glycoprotein beta-1,4-N-acetylglucosaminyltransferase: 124494302, 124494650.
4) From the product of step 2: (GlcNAc)4 (Man)3 (Asn)1 => (GlcNAc)5 (Man)3 (Asn)1. UDP-N-acetyl-D-glucosamine + G00015 <=> UDP + G00020 (R05987, EC 2.4.1.145). Catalysed by alpha-1,3-mannosylglycoprotein beta-1,4-N-acetylglucosaminyltransferase A/B: 124496205.
5) (GlcNAc)5 (Man)3 (Asn)1 => (GlcNAc)6 (Man)3 (Asn)1. Reaction R05991.
6) (GlcNAc)6 (Man)3 (Asn)1 => (GlcNAc)7 (Man)3 (Asn)1. Reaction R05992.
7) From the product of step 2: (GlcNAc)4 (Man)3 (Asn)1 => Core fucose. GDP-L-fucose + G00015 <=> GDP + Core fucose (R05988, EC 2.4.1.68). Catalysed by glycoprotein 6-alpha-L-fucosyltransferase: 124494030, 124497128.
8) Core fucose => (Gal)2 (GlcNAc)4 (LFuc)1 (Man)3 (Asn)1. 2 UDP-D-galactose + Core fucose <=> 2 UDP + G00017 (R05989, EC 2.4.1.38). Catalysed by beta-1,4-galactosyltransferase 3: 124494937, 124499889.
9) (Gal)2 (GlcNAc)4 (LFuc)1 (Man)3 (Asn)1 => DS 3. Reaction R05990.

Further reactions
- (Glc)3 (GlcNAc)2 (Man)9 (PP-Dol)1 + Protein asparagine => Dolichyl diphosphate + (Glc)3 (GlcNAc)2 (Man)9 (Asn)1. Protein asparagine + G00008 <=> Dolichyl diphosphate + G00009 (R05976, EC 2.4.99.18). Catalysed by dolichyl-diphosphooligosaccharide---protein glycosyltransferase: Stt3B (124494081), Stt3A (124495970); dolichyl-diphosphooligosaccharide---protein glycosyltransferase subunit 1 (ribophorin I): 124498649; dolichyl-diphosphooligosaccharide---protein glycosyltransferase subunit 2 (ribophorin II): OstDelta (124497620); dolichyl-diphosphooligosaccharide---protein glycosyltransferase subunit DAD1/OST2: Dad1 (124489870); dolichyl-diphosphooligosaccharide---protein glycosyltransferase subunit DDOST/WBP1: Ost48 (124500550); dolichyl-diphosphooligosaccharide---protein glycosyltransferase subunit MAGT1/TUSC3: Ostgamma (124495977); oligosaccharyltransferase complex subunit OSTC: 124499250; dolichyl-diphosphooligosaccharide--protein glycosyltransferase subunit KCP2: 124500008.
- Dolichol => Dolichyl phosphate. CTP + Dolichol <=> CDP + Dolichyl phosphate (R01018, EC 2.7.1.108). Catalysed by dolichol kinase: Dolk (124492919).
- GDP-mannose + Dolichyl phosphate => Dolichyl phosphate D-mannose. GDP-mannose + Dolichyl phosphate <=> GDP + Dolichyl phosphate D-mannose (R01009, EC 2.4.1.83). Catalysed by dolichol-phosphate mannosyltransferase: Dpm1 (124494914), 124498262; dolichol-phosphate mannosyltransferase subunit 3: Dpm3 (124490494).
- (GlcNAc)2 (Man)5 (Asn)1 => (GlcNAc)3 (Man)5 (Asn)1. UDP-N-acetyl-D-glucosamine + G00012 <=> UDP + G00013 (R05983, EC 2.4.1.101). Catalysed by alpha-1,3-mannosyl-glycoprotein beta-1,2-N-acetylglucosaminyltransferase: 124494193, 124499449.
- Dolichyl diphosphate => Dolichyl phosphate. Dolichyl diphosphate + H2O <=> Dolichyl phosphate + Orthophosphate (R01004, EC 3.6.1.43). Catalysed by dolichyldiphosphatase: 124491959.
- Polyprenol => Dolichol. Dolichol + NADP+ <=> Polyprenol + NADPH + H+ (R12299, EC 1.3.1.94). Catalysed by 3-oxo-5-alpha-steroid 4-dehydrogenase 3 / polyprenol reductase: 124490645.
- ditrans,polycis-Polyprenal => Dolichal. Dolichal + NADP+ <=> ditrans,polycis-Polyprenal + NADPH + H+ (R13444, EC 1.3.1.94). Catalysed by 3-oxo-5-alpha-steroid 4-dehydrogenase 3 / polyprenol reductase: 124490645.

Interactions and regulation (reference wiring, genes placed by orthology)
- 124493645 [MAN1B] is linked to alpha-Man-Ia/124491004 [MAN1A_C] (relation type not given).
- alpha-Man-Ia/124491004 [MAN1A_C] is linked to 124494193 [MGAT1]/124499449 [MGAT1] (relation type not given).

Name of this pathway: N-Glycan biosynthesis - Dermatophagoides farinae (American house dust mite)
KEGG pathway dfr00510
Class: Metabolism > Glycan biosynthesis and metabolism

N-glycans or asparagine-linked glycans are major constituents of glycoproteins in eukaryotes. N-glycans are covalently attached to asparagine with the consensus sequence of Asn-X-Ser/Thr by an N-glycosidic bond, GlcNAc b1- Asn. Biosynthesis of N-glycans begins on the cytoplasmic face of the ER membrane with the transferase reaction of UDP-GlcNAc and the lipid-like precursor P-Dol (dolichol phosphate) to generate GlcNAc a1- PP-Dol. After sequential addition of monosaccharides by ALG glycosyltransferases, the N-glycan precursor is attached by the OST (oligosaccharyltransferase) complex to the polypeptide chain that is being synthesized and translocated through the ER membrane. The protein-bound N-glycan precursor is subsequently trimmed, extended, and modified in the ER and Golgi by a complex series of reactions catalyzed by membrane-bound glycosidases and glycosyltransferases. N-glycans thus synthesized are classified into three types: high-mannose type, complex type, and hybrid type. Defects in N-glycan biosynthesis lead to a variety of human diseases known as congenital disorders of glycosylation.

Modules complete in this genome
- N-glycan precursor biosynthesis (M00055)
- N-glycosylation by oligosaccharyltransferase (M00072)
- N-glycan precursor trimming (M00073)
